jasmonoyl-L-isoleucine inactivation

Organism: Malus domestica
Source: MdomesticaCyc enzyme list, placed on PMN pathways by enzyme name (computationally predicted pathway/genome database)

Steps:
1. (+)-7-epi-jasmonoyl-L-isoleucine + NADPH + dioxygen + H+ => (+)-7-epi-12-hydroxyjasmonoyl-L-isoleucine + NADP+ + H2O (EC 1.14.13; RXN-12421)
   enzyme: jasmonoyl-L-amino acid 12-hydroxylase, encoded by MD05G1203100, MD06G1142900, MD06G1212400, MD09G1011400, MD10G1190200, MD10G1190400, MD14G1158100, MD14G1222800, MD14G1223200, MD17G1011900
2. (+)-7-epi-12-hydroxyjasmonoyl-L-isoleucine + a reduced [NADPH-hemoprotein reductase] + dioxygen => (+)-7-epi-12-oxojasmonoyl-L-isoleucine + an oxidized [NADPH-hemoprotein reductase] + 2 H2O (RXN-18479)
   no enzyme is linked to this step in the database
3. (+)-7-epi-12-oxojasmonoyl-L-isoleucine + a reduced [NADPH-hemoprotein reductase] + dioxygen => (+)-7-epi-12-hydroxy-12-oxojasmonoyl-L-isoleucine + H2O + an oxidized [NADPH-hemoprotein reductase] + H+ (RXN-18480)
   no enzyme is linked to this step in the database
4. (+)-7-epi-12-hydroxyjasmonoyl-L-isoleucine + H2O => cis-tuberonic acid + L-isoleucine (EC 3.5.1.127; RXN-18481)
   enzyme: jasmonoyl-L-isoleucine hydrolase, encoded by MD01G1229800, MD02G1072200, MD08G1161700, MD09G1197800, MD13G1086300, MD15G1202000, MD15G1346800, MD16G1085700, MD17G1178700
   follows step 1
5. UDP-α-D-glucose + cis-tuberonic acid => cis-tuberonic acid glucoside + UDP + H+ (EC 2.4.1.-; RXN-18482)
   no enzyme is linked to this step in the database
6. tuberonic acid + 3'-phosphoadenylyl-sulfate => adenosine 3',5'-bisphosphate + a 12-hydroxyjasmonate sulfate + H+ (EC 2.8.2; RXN-10451)
   enzyme: 12-hydroxyjasmonate sulfotransferase, encoded by MD06G1148200, MD06G1148400, MD06G1149300, MD06G1205000, MD06G1205200, MD16G1056100, MD00G1152400
   follows step 4

Genes (26): MD05G1203100, MD06G1142900, MD06G1212400, MD09G1011400, MD10G1190200, MD10G1190400, MD14G1158100, MD14G1222800, MD14G1223200, MD17G1011900, MD01G1229800, MD02G1072200, MD08G1161700, MD09G1197800, MD13G1086300, MD15G1202000, MD15G1346800, MD16G1085700, MD17G1178700, MD06G1148200, MD06G1148400, MD06G1149300, MD06G1205000, MD06G1205200, MD16G1056100, MD00G1152400

Identifier: PWY-7859
Pathway class: Metabolite Inactivation
Linked pathways: (+)-7-epi-jasmonoyl-L-isoleucine -> jasmonoyl-amino acid conjugates biosynthesis I
Expected taxonomic range: Viridiplantae
Expected taxonomic range: Viridiplantae
References: PMID 27459369, 17995915, 21576464, 25210037, 24467969, 12637544

Summary (from the reference record of this pathway):
Jasmonates, including the conjugate jasmonoyl-L-isoleucine (JA-ILe), are an important class of compounds, related to jasmonic acid, found in many, if not all, plant species. These compounds may participate in a number of biological processes including resistance to herbivores and some pathogens, senescence, reproductive development, and protection against ozone [PMID 16807821, 17513307, 19025383]. The hormonal action of jasmonate is controlled by the precise balance between its biosynthesis and inactivation. One of the main inactivation pathways is the oxidation of jasmonoyl-L-isoleucine at the C-12 position. Three successive oxidation steps, catalyzed by cytochromes P450 CYP94B3 and CYP94C1, can convert the compound to (+)-7-epi-12-hydroxyjasmonoyl-L-isoleucine (12-OHJA), (+)-7-epi-12-oxojasmonoyl-L-isoleucine and (+)-7-epi-12-hydroxy-12-oxojasmonoyl-L-isoleucine [PMID 22215670, 26164240]. The biological role of 12-OHJA is ambiguous. It has been shown to induce tuber formation in potatoes. It appears not to effect root growth and germination in tomato [PMID 17995915], although it does prompt distinct sets of transcriptional changes in that plant [PMID 17995915]. 12OH-JA-Ile is less effective than JA-Ile in promoting COI1-JAZ interaction, although it still maintains some activity as a receptor ligand [PMID 21576464]. 12COOH-JA-Ile, on the other hand, is completely inactive in promoting COI1-JAZ interaction [PMID 25210037]. A branching point exists at the level of (+)-7-epi-12-hydroxyjasmonoyl-L-isoleucine due to the action of hydrolases encoded by the ILL4 and ILL6 genes, which liberate the isoleucyl group, generating cis-tuberonic acid, which so far appears to be inactive. cis-tuberonic acid is known to be sulfated into a 12-hydroxyjasmonate sulfate (12-OHJA) [PMID 17995915] and glucosylated into cis-tuberonic acid glucoside [PMID 24467969]. No biological activity has been attributed to the sulfated 12-OHJA derivative. Unlike methyl JA, a 12-hydroxyjasmonate sulfate does not inhibit germination or root elongation in tomato seedlings [PMID 17995915]. Its fate is also not clear, but it is not likely to be a hydrolyzable storage form of hydroxyjasmonate because the Arabidopsis genome is not predicted to encode sulfatases [PMID 12637544].
